Oxidoreductases: acting on a peroxide as acceptor (EC 1.11) in the metabolic network rhea_LISMO of Listeria monocytogenes serovar 1/2a (strain ATCC BAA-679 / EGD-e)

- thioredoxin-dependent peroxiredoxin: [thioredoxin]-dithiol + a hydroperoxide <=> [thioredoxin]-disulfide + an alcohol + H2O [generic compartment 1]. Genes: tpx. EC 1.11.1.24
- catalase: 2 H2O2 <=> O2 + 2 H2O [generic compartment 1]. Genes: kat. EC 1.11.1.6
